pyruvate fermentation to ethanol II in Candidatus Gallimonas intestinavium
Subsystem of SRR22360817_bin.21 (ParkinsonLab/Chicken_microbiome), a genome-scale metabolic model of Candidatus Gallimonas intestinavium. It holds 17 reactions and 7 genes.

reaction | equation | compartment | EC | gene rule | PMID
Ethanol:NAD+ oxidoreductase | NAD + Ethanol <=> H+ + NADH + Acetaldehyde | cytosol | 1.1.1.1 | k141_117387_245_1408 or k141_140262_225_1304 | -
Glycerol:NAD+ oxidoreductase | NAD + Glycerol <=> H+ + NADH + D-Glyceraldehyde | cytosol | 1.1.1.21, 1.1.1.139 | k141_111721_4586_5674 or k141_117387_245_1408 or k141_140262_225_1304 or k141_21170_1177_215 or k141_21388_7466_8356 or k141_24651_2257_1502 | -
Retinol:NAD+ oxidoreductase | NAD + Retinol <=> H+ + NADH + Retinal | cytosol | 1.1.1.1 | k141_117387_245_1408 or k141_140262_225_1304 | -
Propane-1,3-diol:NAD+ 1-oxidoreductase | H+ + NADH + Propanal <=> NAD + Optal | cytosol | 1.1.1.202 | k141_117387_245_1408 or k141_140262_228_1295 | -
Phenylethylalcohol:NAD+ oxidoreductase | NAD + 2-phenylethanol <=> H+ + NADH + alpha-Tolualdehyde | cytosol | 1.1.1.1 | k141_117387_245_1408 or k141_140262_225_1304 | -
4-Hydroxyphenylethanol:NAD+ oxidoreductase | NAD + Tyrosol <=> H+ + NADH + 4-Hydroxyphenylacetaldehyde | cytosol | 1.1.1.1 | k141_117387_245_1408 or k141_140262_225_1304 | -
rxn03282 | NAD + 5beta-Cholestane-3alpha,7alpha,26-triol <=> H+ + NADH + 3alpha,7alpha-Dihydroxy-5beta-cholestan-26-al | cytosol | 1.1.1.1 | k141_117387_245_1408 or k141_140262_225_1304 | -
3,4-Dihydroxyphenylethyleneglycol:NAD+ oxidoreductase | NAD + 3,4-Dihydroxyphenylethyleneglycol <=> H+ + NADH + 3,4-Dihydroxymandelaldehyde | cytosol | 1.1.1.1 | k141_117387_245_1408 or k141_140262_225_1304 | -
3-Methylbutanol:NAD(P) oxidoreductase | NAD + Isoamyl alcohol <=> H+ + NADH + 3-Methylbutanal | cytosol | 1.1.1.1 | k141_117387_245_1408 or k141_140262_225_1304 | -
1-hydroxymethylnaphthalene:NAD+ oxidoreductase | NAD + 1-Naphthalenemethanol <=> H+ + NADH + 1-Naphthaldehyde | cytosol | 1.1.1.1 | k141_117387_245_1408 or k141_140262_225_1304 | -
(2-naphthyl)methanol:NAD+ oxidoreductase | NAD + (2-Naphthyl)methanol <=> H+ + NADH + 2-Naphthaldehyde | cytosol | 1.1.1.1 | k141_117387_245_1408 or k141_140262_225_1304 | -
Trichloroethanol:NAD+ oxidoreductase | H+ + NADH + Chloral hydrate => H2O + NAD + Trichloroethanol | cytosol | 1.1.1.1 | k141_117387_245_1408 or k141_140262_225_1304 | -
alcophosphamide:NAD+ oxidoreductase | H+ + NADH + Aldophosphamide <=> NAD + Alcophosphamide | cytosol | 1.1.1.1 | k141_117387_245_1408 or k141_140262_225_1304 | -
2-phenyl-1,3-propanediol monocarbamate:NAD+ oxidoreductase | NAD + 2-Phenyl-1,3-propanediol monocarbamate <=> H+ + NADH + 3-Carbamoyl-2-phenylpropionaldehyde | cytosol | 1.1.1.1 | k141_117387_245_1408 or k141_140262_225_1304 | -
4-hydroxy-5-phenyltetrahydro-1,3-oxazin-2-one:NAD+ oxidoreductase | NAD + 4-Hydroxy-5-phenyltetrahydro-1,3-oxazin-2-one <=> H+ + NADH + 5-Phenyl-1,3-oxazinane-2,4-dione | cytosol | 1.1.1.1 | k141_117387_245_1408 or k141_140262_225_1304 | -
trans-3-Chloro-2-propene-1-ol:NAD+ oxidoreductase | NAD + trans-3-Chloro-2-propene-1-ol <=> H+ + NADH + 3-Chloroallyl aldehyde | cytosol | 1.1.1.1 | k141_117387_245_1408 or k141_140262_225_1304 | -
cis-3-Chloro-2-propene-1-ol:NAD+ oxidoreductase | NAD + cis-3-Chloro-2-propene-1-ol <=> H+ + NADH + cis-3-Chloroallyl aldehyde | cytosol | 1.1.1.1 | k141_117387_245_1408 or k141_140262_225_1304 | -

Genes: k141_117387_245_1408, k141_140262_225_1304, k141_111721_4586_5674, k141_21170_1177_215, k141_21388_7466_8356, k141_24651_2257_1502, k141_140262_228_1295